Pyridoxal 5'-phosphate salvage pathway

Organism: Asparagus officinalis
Source: Plant Reactome R-AOF-1119534; GO: pyridoxal 5'-phosphate salvage (GO:0009443)

Inferred computationally, by protein orthology, from the curated rice pathway; names of forms and residue numbers follow that pathway's proteins.

Part of: Cofactor biosyntheses

Steps, following the curated links (steps without a link are placed after those that make their inputs):

Step 1. ATP+pyridoxamine->ADP+pyridoxamine 5'-phosphate
Equation: ATP + PXA -> PXAP + ADP
Compartment: cytosol
Catalyst: LOC109829123, pyridoxal kinase activity (EC 2.7.1.35)
Where:
  PXA = pyridoxamine
  PXAP = pyridoxamine 5'-phosphate
Followed by: step 2

Step 2. Pyridoxamine-phosphate oxidase
Equation: PXAP + H2O + O2 -> H2O2 + NH3 + PXLP
Compartment: cytosol
Catalyst: pyridoxal 5'-phosphate synthase, pyridoxamine phosphate oxidase activity (EC 1.4.3.5)
Where:
  PXLP = pyridoxal 5'-phosphate(2-)
  pyridoxal 5'-phosphate synthase = any of LOC109840381, LOC109833996

Step 3. pyridoxal 5'-phosphate synthase
Equation: PDXP + O2 -> H2O2 + PXLP
Compartment: cytosol
Catalyst: pyridoxal 5'-phosphate synthase, pyridoxamine phosphate oxidase activity (EC 1.4.3.5)
Where:
  PDXP = pyridoxine 5'-phosphate

Step 4. Pyridoxal kinase
Equation: ATP + PXL -> ADP + PXLP
Compartment: cytosol
Catalyst: LOC109829123, pyridoxal kinase activity (EC 2.7.1.35)
Where:
  PXL = pyridoxal

Participating genes (3): LOC109829123, LOC109833996, LOC109840381